PI-3K cascade:FGFR3

Organism: Danio rerio
Source: Reactome R-DRE-5654710

Inferred computationally, by protein orthology, from the curated human pathway; names of forms and residue numbers follow that pathway's proteins.

References, PMID: 10918587, 15863030, 12089343, 11057895, 12558974

Parent pathway: Downstream signaling of activated FGFR3

Steps, following the curated links (steps without a link are placed after those that make their inputs):

1. Activated FGFR3:p-FRS2:GRB2:GAB1:PI3KR1 binds PIK3CA
Equation: Activated FGFR3:p-FRS2:GRB2:GAB1:PIK3R1 [plasma membrane] + PIK3CA [cytosol] => Activated FGFR3:p-FRS2:GRB2:GAB1:PI3K [plasma membrane]
Where:
  Activated FGFR3:p-FRS2:GRB2:GAB1:PIK3R1 = complex of GRB2:GAB1:PIK3R1, Activated FGFR3:p-FRS2
  GRB2:GAB1:PIK3R1 = complex of PIK3R1, GRB2:GAB1
  GRB2:GAB1 = complex of Homologues of GRB2-1, Ghost homologue of GAB1
  Homologues of GRB2-1 = any of grb2a, grb2b
  Activated FGFR3:p-FRS2 = complex of Activated FGFR3, phospho-frs2b(1-508) {O4'-phospho-L-tyrosine at 436, O4'-phospho-L-tyrosine at 196, O4'-phospho-L-tyrosine at 306, O4'-phospho-L-tyrosine at 349, O4'-phospho-L-tyrosine at 392, O4'-phospho-L-tyrosine at 471}
  Activated FGFR3 = any of Activated FGFR3b homodimer, Activated FGFR3c homodimer
  Activated FGFR3b homodimer = complex of 2 FGFR3b-binding FGFs, HS, 2 p-6Y-FGFR3b (fgfr3)
  FGFR3b-binding FGFs = any of FGF1 (fgf1a), fgf8a, FGF17-1, fgf18a, Homologues of FGF20
  Homologues of FGF20 = any of fgf20b, fgf20a
  HS = heparan sulfate
  p-6Y-FGFR3b (fgfr3): with O4'-phospho-L-tyrosine at 579, O4'-phospho-L-tyrosine at 649, O4'-phospho-L-tyrosine at 650, O4'-phospho-L-tyrosine at 726, O4'-phospho-L-tyrosine at 762, O4'-phospho-L-tyrosine at 772
  Activated FGFR3c homodimer = complex of HS, 2 p-6Y-FGFR3c (fgfr3), 2 FGFR2c-binding FGFs
  p-6Y-FGFR3c (fgfr3): with O4'-phospho-L-tyrosine at 577, O4'-phospho-L-tyrosine at 647, O4'-phospho-L-tyrosine at 648, O4'-phospho-L-tyrosine at 724, O4'-phospho-L-tyrosine at 760, O4'-phospho-L-tyrosine at 770
  FGFR2c-binding FGFs = any of FGF1 (fgf1a), FGF2(143-288), FGF4, FGF5-1, fgf8a, FGF16, FGF17-1, fgf18a, Homologues of FGF20, GalNAc-T178-FGF23(25-251)
  GalNAc-T178-FGF23(25-251): with O-(N-acetylamino)galactosyl-L-threonine at 178
  Activated FGFR3:p-FRS2:GRB2:GAB1:PI3K = complex of Activated FGFR3:p-FRS2:GRB2:GAB1:PIK3R1, PIK3CA
References, PMID: 11606067, 15863030, 19805105, 10648629, 21827948, 11353842
Followed by: step 2
Leads on, in another pathway, to: PI3K phosphorylates PIP2 to PIP3 (in PI3K/AKT Signaling)

2. FGFR3-associated PI3K phosphorylates PIP2 to PIP3
Equation: PIP2 [plasma membrane] + ATP [cytosol] => PIP3 [plasma membrane] + ADP [cytosol]
Catalyst: Activated FGFR3:p-FRS2:GRB2:GAB1:PI3K [plasma membrane], 1-phosphatidylinositol-4,5-bisphosphate 3-kinase activity (EC 2.7.1.153)
Where:
  PIP2 = 1-phosphatidyl-1D-myo-inositol 4,5-bisphosphate(5-)
  PIP3 = 1-phosphatidyl-1D-myo-inositol 3,4,5-trisphosphate(7-)
References, PMID: 15863030, 11353842

3. FGFR3- and PTPN11-associated PI3K phosphorylates PIP2 to PIP3
Equation: PIP2 [plasma membrane] + ATP [cytosol] => PIP3 [plasma membrane] + ADP [cytosol]
Catalyst: Activated FGFR3:p-FRS2:p-PTPN11:GRB2:GAB1:PI3K [plasma membrane], 1-phosphatidylinositol-4,5-bisphosphate 3-kinase activity (EC 2.7.1.153)
Where:
  Activated FGFR3:p-FRS2:p-PTPN11:GRB2:GAB1:PI3K = complex of Activated FGFR3:p-FRS2:p-PTPN11:GRB2:GAB1:PIK3R1, PIK3CA
  Activated FGFR3:p-FRS2:p-PTPN11:GRB2:GAB1:PIK3R1 = complex of GRB2:GAB1:PIK3R1, Activated FGFR3:p-FRS2:p-PTPN11
  Activated FGFR3:p-FRS2:p-PTPN11 = complex of Ghost homologue of p-Y542,Y580-PTPN11, Activated FGFR3:p-FRS2
References, PMID: 11353842

Genes (17): fgf16, fgf17, fgf18a, fgf1a, fgf2, fgf20a, fgf20b, fgf23, fgf4, fgf5, fgf8a, fgfr3, frs2b, grb2a, grb2b, pik3ca, pik3r1